Isopentenyl diphosphate biosynthesis via DXP pathway in Fervidobacterium nodosum Rt17-B1

Class: Isoprenoid biosynthesis. Proteins placed by automatic annotation (unreviewed entries).

Sub-pathway: isopentenyl diphosphate from 1-deoxy-D-xylulose 5-phosphate
Step 4 of 6: 2-C-methyl-D-erythritol 2,4-cyclodiphosphate synthase (EC 4.6.1.12). Genes: Fnod_1503 (A7HN63)
  4-CDP-2-C-methyl-D-erythritol 2-phosphate = 2-C-methyl-D-erythritol 2,4-cyclic diphosphate + CMP [RHEA:23864]
Step 5 of 6: (E)-4-hydroxy-3-methylbut-2-enyl-diphosphate synthase (flavodoxin) (EC 1.17.7.3). Genes: ispG (Fnod_0952, A7HLL9)
  (2E)-4-hydroxy-3-methylbut-2-enyl diphosphate + oxidized [flavodoxin] + H2O + 2 H(+) = 2-C-methyl-D-erythritol 2,4-cyclic diphosphate + reduced [flavodoxin] [RHEA:43604]
